Phosphatidylcholine biosynthesis in Crocuta crocuta

Class: Phospholipid metabolism. Proteins placed by automatic annotation (unreviewed entries).

Sub-pathway: phosphatidylcholine from phosphocholine
Step 1 of 2: choline-phosphate cytidylyltransferase (EC 2.7.7.15). Genes: Pcyt1b (FOF47_R17849, A0A6G1AKH0), Pcyt1a_1 (FOF47_R13989, A0A6G1AUD6)
  phosphocholine + CTP + H(+) = CDP-choline + diphosphate [RHEA:18997]

Not placed at a step:
Member. Genes: Pemt (FOF47_R05364, A0A6G1AAD0)
  1,2-di-(9Z,12Z,15Z-octadecatrienoyl)-sn-glycero-3-phospho-N,N-dimethylethanolamine + S-adenosyl-L-methionine = 1,2-di-(9Z,12Z,15Z-octadecatrienoyl)-sn-glycero-3-phosphocholine + S-adenosyl-L-homocysteine + H(+) [RHEA:70759]
  1-hexadecanoyl-2-(4Z,7Z,10Z,13Z,16Z,19Z-docosahexaenoyl)-sn-glycero-3-phospho-N-methylethanolamine + S-adenosyl-L-methionine = 1-hexadecanoyl-2-(4Z,7Z,10Z,13Z,16Z,19Z-docosahexaenoyl)-sn-glycero-3-phospho-N,N-dimethylethanolamine + S-adenosyl-L-homocysteine + H(+) [RHEA:70767]
  1,2-di-(9Z,12Z-octadecadienoyl)-sn-glycero-3-phospho-N,N-dimethylethanolamine + S-adenosyl-L-methionine = 1,2-di-(9Z,12Z-octadecadienoyl)-sn-glycero-3-phosphocholine + S-adenosyl-L-homocysteine + H(+) [RHEA:70747]
  1,2-di-(9Z-octadecenoyl)-sn-glycero-3-phospho-N,N-dimethylethanolamine + S-adenosyl-L-methionine = 1,2-di-(9Z-octadecenoyl)-sn-glycero-3-phosphocholine + S-adenosyl-L-homocysteine + H(+) [RHEA:70623]
  1-hexadecanoyl-2-(4Z,7Z,10Z,13Z,16Z,19Z-docosahexaenoyl)-sn-glycero-3-phosphoethanolamine + S-adenosyl-L-methionine = 1-hexadecanoyl-2-(4Z,7Z,10Z,13Z,16Z,19Z-docosahexaenoyl)-sn-glycero-3-phospho-N-methylethanolamine + S-adenosyl-L-homocysteine + H(+) [RHEA:70763]
  1,2-di-(9Z,12Z-octadecadienoyl)-sn-glycero-3-phosphoethanolamine + S-adenosyl-L-methionine = 1,2-di-(9Z,12Z-octadecadienoyl)-sn-glycero-3-phospho-N-methylethanolamine + S-adenosyl-L-homocysteine + H(+) [RHEA:70739]
  1,2-di-(9Z,12Z-octadecadienoyl)-sn-glycero-3-phospho-N-methylethanolamine + S-adenosyl-L-methionine = 1,2-di-(9Z,12Z-octadecadienoyl)-sn-glycero-3-phospho-N,N-dimethylethanolamine + S-adenosyl-L-homocysteine + H(+) [RHEA:70743]
  1,2-di-(9Z-octadecenoyl)-sn-glycero-3-phosphoethanolamine + S-adenosyl-L-methionine = 1,2-di-(9Z-octadecenoyl)-sn-glycero-3-phospho-N-methylethanolamine + S-adenosyl-L-homocysteine + H(+) [RHEA:70619]
  1,2-di-(9Z,12Z,15Z-octadecatrienoyl)-sn-glycero-3-phosphoethanolamine + S-adenosyl-L-methionine = 1,2-di-(9Z,12Z,15Z-octadecatrienoyl)-sn-glycero-3-phospho-N-methylethanolamine + S-adenosyl-L-homocysteine + H(+) [RHEA:70751]
  1,2-di-(9Z-octadecenoyl)-sn-glycero-3-phospho-N-methylethanolamine + S-adenosyl-L-methionine = 1,2-di-(9Z-octadecenoyl)-sn-glycero-3-phospho-N,N-dimethylethanolamine + S-adenosyl-L-homocysteine + H(+) [RHEA:46112]
  1-hexadecanoyl-2-(4Z,7Z,10Z,13Z,16Z,19Z-docosahexaenoyl)-sn-glycero-3-phospho-N,N-dimethylethanolamine + S-adenosyl-L-methionine = 1-hexadecanoyl-2-(4Z,7Z,10Z,13Z,16Z,19Z-docosahexaenoyl)-sn-glycero-3-phosphocholine + S-adenosyl-L-homocysteine + H(+) [RHEA:70771]
  1,2-di-(9Z,12Z,15Z-octadecatrienoyl)-sn-glycero-3-phospho-N-methylethanolamine + S-adenosyl-L-methionine = 1,2-di-(9Z,12Z,15Z-octadecatrienoyl)-sn-glycero-3-phospho-N,N-dimethylethanolamine + S-adenosyl-L-homocysteine + H(+) [RHEA:70755]
